One subsystem of AGORA2 Clostridium phoceensis DSM 100334, a genome-scale metabolic model of Clostridium phoceensis DSM 100334, version 2.01: 14 reactions and 14 genes.

1. N-Acetylglucosamine 2-Epimerase, EC 5.1.3.8
   N-acetyl-D-glucosamine <-> N-acetyl-D-mannosamine  (cytosol)
   Genes: BN1969_RS12640

2. UDP-N-acetyl-D-glucosamine 2-epimerase (Hydrolysis), EC 3.2.1.183, 5.1.3.14, 5.1.3.7
   H2O + UDP-N-acetyl-alpha-D-glucosamine(2-) <-> N-acetyl-D-mannosamine + H+ + UDP  (cytosol)
   Genes: BN1969_RS12725

3. N-Acetylneuraminate lyase, EC 4.1.3.3
   N-acetylneuraminate -> N-acetyl-D-mannosamine + Pyruvate  (cytosol)
   Genes: BN1969_RS00460 or BN1969_RS09290

4. N-Acetylglucosamine-6-Phosphate Deacetylase, EC 3.5.1.25
   N-acetyl-D-glucosamine 6-phosphate(2-) + H2O -> Acetate + D-Glucosamine 6-phosphate  (cytosol)
   Genes: BN1969_RS12630

5. Glucosamine-6-Phosphate Deaminase, EC 3.5.99.6
   D-Glucosamine 6-phosphate + H2O -> D-Fructose 6-phosphate + Ammonium  (cytosol)
   Genes: BN1969_RS12625

6. Glutamine-Fructose-6-Phosphate Transaminase, EC 2.6.1.16
   D-Fructose 6-phosphate + L-glutamine -> D-Glucosamine 6-phosphate + L-glutamate  (cytosol)
   Genes: BN1969_RS14505

7. N-acetylgalactosamine-6-phosphate amidohydrolase, EC 3.5.1.25
   N-Acetyl-D-galactosamine 6-phosphate + H2O -> Acetate + D-galactosamine-6-phosphate  (cytosol)
   Genes: BN1969_RS12630

8. UDP-N-Acetylglucosamine Diphosphorylase, EC 2.7.7.23
   N-Acetyl-D-glucosamine 1-phosphate + H+ + UTP -> Diphosphate + UDP-N-acetyl-alpha-D-glucosamine(2-)  (cytosol)
   Genes: BN1969_RS07395

9. UDP-N-acetylglucosamine 2-epimerase, EC 5.1.3.14
   UDP-N-acetyl-alpha-D-glucosamine(2-) <-> UDP-N-acetyl-D-mannosamine  (cytosol)
   Genes: BN1969_RS12725

10. beta-1,4-N-acetylmannosaminyltransferase, EC 2.4.1.187
   UDP-N-acetyl-D-mannosamine + Undecaprenyl diphospho N-acetyl-glucosamine <-> N-Acetyl-beta-D-mannosaminyl-1,4-N-acetyl-D- glucosaminyldiphosphoundecaprenol + H+ + UDP  (cytosol)
   Genes: BN1969_RS06405

11. UDP-N-Acetylglucosamine 4-Epimerase, EC 5.1.3.7
   UDP-N-acetyl-alpha-D-glucosamine(2-) <-> UDP-N-acetyl-D-galactosamine(2-)  (cytosol)

12. UDP-N-acetylglucosamine acyltransferase, EC 2.3.1.129
   (R)-3-Hydroxytetradecanoyl-[acyl-carrier protein] + UDP-N-acetyl-alpha-D-glucosamine(2-) <-> acyl carrier protein + UDP-3-O-(3-hydroxytetradecanoyl)-N-acetylglucosamine  (cytosol)
   Genes: BN1969_RS03190 or BN1969_RS08555

13. UDP-N-acetylglucosamine 1-carboxyvinyltransferase (EC 2.5.1.7)
   Phosphoenolpyruvate + UDP-N-acetyl-alpha-D-glucosamine(2-) <-> phosphate + UDP-N-acetyl-3-O-(1-carboxyvinyl)-D-glucosamine  (cytosol)
   Genes: BN1969_RS16650 or BN1969_RS02445

14. UDPgalactopyranose mutase, EC 5.4.99.9
   UDP-D-galactose(2-) -> UDP-D-galacto-1,4-furanose  (cytosol)
   Genes: BN1969_RS03850

Genes: BN1969_RS12640, BN1969_RS00460, BN1969_RS09290, BN1969_RS12630, BN1969_RS12625, BN1969_RS14505, BN1969_RS06405, BN1969_RS12725, BN1969_RS03190, BN1969_RS08555, BN1969_RS16650, BN1969_RS02445, BN1969_RS07395, BN1969_RS03850

Subsystem: Aminosugar metabolism